MapMan bin: Protein homeostasis > ubiquitin-proteasome system > 26S proteasome > 20S core particle > alpha-type components > component alpha type-3
Species: Medicago truncatula
Database: MapMan bin assignment (PLAZA 5.0)
Identifier: 19.2.5.1.1.3
Parent bin: Protein homeostasis > ubiquitin-proteasome system > 26S proteasome > 20S core particle > alpha-type components

Genes assigned to this bin (2):
- Medtr5g016590
- Medtr7g070070
